Fructose and mannose metabolism - Allobaculum mucilyticum
KEGG pathway amuo00051
Organism: Allobaculum mucilyticum (Prokaryotes > Bacteria > other Bacillota > Allobaculum)
The steps and any description are KEGG's general ones. This genome's genes are matched to them by orthology.
Class: Metabolism > Carbohydrate metabolism

## Reactions
* D-Fructose 6-phosphate <=> D-Mannose 6-phosphate. D-Mannose 6-phosphate <=> D-Fructose 6-phosphate (R00772, EC 5.3.1.8). Catalysed by mannose-6-phosphate isomerase: KWG62_04505.
* D-Fructose => D-Fructose 6-phosphate. ATP + D-Fructose <=> ADP + D-Fructose 6-phosphate (R00760, EC 2.7.1.4). Catalysed by fructokinase: KWG62_04010.
* D-Fructose 6-phosphate => D-Fructose 1,6-bisphosphate. ATP + D-Fructose 6-phosphate <=> ADP + D-Fructose 1,6-bisphosphate (R00756, EC 2.7.1.11). Catalysed by 6-phosphofructokinase 1: pfkA (KWG62_08975); ATP-dependent phosphofructokinase / diphosphate-dependent phosphofructokinase: KWG62_01685.
* D-Fructose 6-phosphate <=> D-Fructose 1,6-bisphosphate. Diphosphate + D-Fructose 6-phosphate <=> Orthophosphate + D-Fructose 1,6-bisphosphate (R00764, EC 2.7.1.90). Catalysed by diphosphate-dependent phosphofructokinase: KWG62_11440; ATP-dependent phosphofructokinase / diphosphate-dependent phosphofructokinase: KWG62_01685.
* D-Fructose 1,6-bisphosphate <=> D-Glyceraldehyde 3-phosphate. D-Fructose 1,6-bisphosphate <=> Glycerone phosphate + D-Glyceraldehyde 3-phosphate (R01068, EC 4.1.2.13). Catalysed by fructose-bisphosphate aldolase, class I: KWG62_01870; fructose-bisphosphate aldolase, class II: fba (KWG62_09415).
* D-Glyceraldehyde 3-phosphate <=> Glycerone phosphate (R01015, EC 5.3.1.1). Catalysed by triosephosphate isomerase (TIM): tpiA (KWG62_08490).
* D-Fructose 1-phosphate <=> Glycerone phosphate + D-Glyceraldehyde (R02568, EC 4.1.2.13). Catalysed by fructose-bisphosphate aldolase, class I: KWG62_01870; fructose-bisphosphate aldolase, class II: fba.
* D-Fructose 1-phosphate => D-Fructose 1,6-bisphosphate. ATP + D-Fructose 1-phosphate <=> ADP + D-Fructose 1,6-bisphosphate (R13203, EC 2.7.1.56). Catalysed by 1-phosphofructokinase: pfkB (KWG62_04285), pfkB (KWG62_05890).
* D-Fructose => D-Fructose 1-phosphate. Protein N(pi)-phospho-L-histidine + D-Fructose <=> Protein histidine + D-Fructose 1-phosphate (R03232, EC 2.7.1.202). Catalysed by fructose PTS system EIIBC or EIIC component: KWG62_04280.
* D-Mannose => D-Mannose 6-phosphate. Protein N(pi)-phospho-L-histidine + D-Mannose <=> Protein histidine + D-Mannose 6-phosphate (R02630, EC 2.7.1.191). Catalysed by mannose PTS system EIIC component: KWG62_09670; mannose PTS system EIID component: KWG62_09665.
* Sorbitol 6-phosphate <=> Sorbose 1-phosphate. Sorbitol 6-phosphate + NADP+ <=> Sorbose 1-phosphate + NADPH + H+ (R03234, EC 1.1.1.-). Catalysed by L-sorbose 1-phosphate reductase: KWG62_05895.
* D-Allose 6-phosphate <=> D-Allulose 6-phosphate (R09030, EC 5.3.1.6). Catalysed by ribose 5-phosphate isomerase B: rpiB (KWG62_04295).
